A KEGG organism pathway
Organism: Halothermothrix orenii (Prokaryotes > Bacteria > Clostridia > Halothermothrix)
Genes are placed on KEGG's reference pathway by orthology. The organism may not use every step.

Genes:
Hore_16900: flagellar hook-basal body complex subunit FliE [K02408]
Hore_16890: flagellar M-ring protein FliF [K02409]
Hore_16870: Flagellar biosynthesis/type III secretory pathway protein [K02411]
Hore_16860: flagellar protein export ATPase FliI [K02412; EC 7.4.2.8]
Hore_16850: flagellar export protein FliJ [K02413]
Hore_16830: flagellar hook-length control protein [K02414]
Hore_16760: flagellar basal body-associated protein FliL [K02415]
Hore_16750: flagellar motor switch protein FliM [K02416]
Hore_16740: CheC, inhibitor of MCP methylation [K02417]
Hore_16730: flagellar biogenesis protein [K02418]
Hore_16720: flagellar biosynthetic protein FliP [K02419]
Hore_16710: flagellar biosynthetic protein FliQ [K02420]
Hore_16700: flagellar biosynthetic protein FliR [K02421]
Hore_16680: flagellar biosynthesis protein FlhA [K02400]
Hore_16690: flagellar biosynthetic protein FlhB [K02401]
Hore_16560: Flagellar basal body P-ring biosynthesis protein [K02386]
Hore_16920: flagellar basal-body rod protein FlgB [K02387]
Hore_16910: flagellar basal-body rod protein FlgC [K02388]
Hore_16820: flagellar hook capping protein [K02389]
Hore_16800: flagellar hook protein FlgE, epsilon proteobacterial [K02390]
Hore_16580: flagellar basal body rod protein [K02391]
Hore_16570: flagellar basal-body rod protein FlgG [K02392]
Hore_16550: flagellar L-ring protein [K02393]
Hore_16540: flagellar P-ring protein [K02394]
Hore_17140: flagellar hook-associated protein FlgK [K02396]
Hore_17130: flagellar hook-associated protein 3 [K02397]
Hore_17080: flagellin domain protein [K02406]
Hore_17060: flagellar hook-associated 2 domain protein [K02407]
Hore_17030: flagellar protein FliS [K02422]
Hore_16780: MotA/TolQ/ExbB proton channel [K02556]
Hore_16770: OmpA/MotB domain protein [K02557]
Hore_17160: Anti-sigma-28 factor FlgM family protein [K02398]
Hore_12400: RNA polymerase, sigma 70 subunit, RpoD family [K03086]
Hore_15850: RNA polymerase, sigma 54 subunit, RpoN [K03092]
Hore_16630: RNA polymerase, sigma 28 subunit, FliA/WhiG [K02405]

This pathway is Flagellar assembly - Halothermothrix orenii.
KEGG pathway hor02040
Class: Cellular Processes > Cell motility
